Sesn3
Organism: Rattus norvegicus (translated from human by orthology)
Identifier: A0A8I6A0N4

Regulation collected from pathway and interaction resources:
- Signalling regulators without a cited paper, each activates Sesn3: Tp53 [Wang]
- A6K6Z2 induces transcription of Sesn3 [ExTRI, NTNU.Curated; PMID 23801966]
- Hsf1 represses transcription of Sesn3 [ExTRI, NTNU.Curated, TRRUST, DoRothEA confidence D; PMID 23388456]
- Binding partners, no direction known: Tp53 [KEGG]; Wdr24 [HINT, IntAct; PMID 25263562, 26449471]